# Carbapenem biosynthesis - Nitrobacter hamburgensis
KEGG pathway nha00332
Organism: Nitrobacter hamburgensis (Prokaryotes > Bacteria > Alphaproteobacteria > Nitrobacter)
Projected from a reference pathway through KEGG orthologs, so not all of it need apply to this organism.
Class: Metabolism > Biosynthesis of other secondary metabolites

Reactions
L-Glutamate => L-Glutamyl 5-phosphate. ATP + L-Glutamate <=> ADP + L-Glutamyl 5-phosphate (R00239, EC 2.7.2.11). Catalysed by glutamate 5-kinase: Nham_0518.
L-Glutamyl 5-phosphate => L-Glutamate 5-semialdehyde. L-Glutamate 5-semialdehyde + Orthophosphate + NADP+ <=> L-Glutamyl 5-phosphate + NADPH + H+ (R03313, EC 1.2.1.41). Catalysed by glutamate-5-semialdehyde dehydrogenase: Nham_0520.
